N-acetylneuraminate degradation in Caminicella sporogenes DSM 14501

Class: Amino-sugar metabolism. Proteins placed by automatic annotation (unreviewed entries).

Sub-pathway: D-fructose 6-phosphate from N-acetylneuraminate
Step 5 of 5: glucosamine-6-phosphate deaminase (EC 3.5.99.6). Genes: nagB (SAMN02745883_01045, A0A1M6NZV0)
  alpha-D-glucosamine 6-phosphate + H2O = beta-D-fructose 6-phosphate + NH4(+) [RHEA:12172]
